Subunit: CYP3A7
Organism: Homo sapiens

Predicted complexes listed under this subunit:
1. CYP3A7, UFSP2 [hu.MAP3]